Reactions with no subsystem in Brevundimonas huaxiensis
Subsystem of 2725493.3 (emmamglass/ProbioticsAndWomensHealth), a genome-scale metabolic model of Brevundimonas huaxiensis. It holds 119 reactions and 177 genes.
Gene identifiers with a prefix, such as paco:AACT_2886, appear to be sequence matches in KEGG and can belong to other species.

1. Pled, EC 2.7.7.65
   2 GTP <=> 2 PPi + cdiGMP + 2 H+  (cytosol)
   Genes: paco:AACT_2886 or cap:CLDAP_13880 or azz:DEW08_19450 or gpi:GPICK_00345 or dau:Daud_0377 or sulf:CAP31_05005 or mbu:Mbur_1899 or brg:A4249_08355 or hmr:Hipma_0333 or dov:DSCO28_44460 or din:Selin_2550 or acp:A2cp1_2397 or dto:TOL2_C38020 or mmr:Mmar10_1277 or sbx:CA265_01480 or sva:SVA_0957 or pbj:VN24_15505 or rhi:NGR_c10800 or fra:Francci3_2523 or arp:NIES39_C01090 or afw:Anae109_2257 or smd:Smed_0926 or mmet:MCMEM_0128 or saga:M5M_09825 or rpod:E0E05_07375 or aqs:DKK66_13440 or gba:J421_5886 or pchi:PC41400_06820 or cfus:CYFUS_004384 or glo:Glov_1760

2. Phosphodiesterase (Misleading), EC 3.1.4.52
   H2O + cdiGMP <=> 5'-Phosphoguanylyl(3'->5')guanosine + H+  (cytosol)
   Genes: kna:B0W47_00965 or pzu:PHZ_c0552 or cak:Caul_4493

3. (FeFe)-hydrogenase, EC 1.12.7.2, 1.12.99.-
   2 Reducedferredoxin + 2 H+ <=> 2 Oxidizedferredoxin + H2  (cytosol)
   Genes: cpo:COPRO5265_0933 or hala:Hrd1104_02775 or thg:TCELL_1277

4. Zeta Carotene Hydrogen Donor Oxygen Oxidoreductase
   Neurosporene + H2 => zeta-Carotene  (cytosol)
   Genes: brev:E7T10_10695

5. rxn41598_c, EC 1.18.6.2
   40 H2O + 40 ATP + N2 + 12 Reduced-ferredoxins <=> 40 ADP + 40 Phosphate + 2 NH3 + 26 H+ + 3 H2 + 12 Oxidized-ferredoxins  (cytosol)

6. 2-Acylglycerol Acylhydrolase, EC 3.1.1.23
   2-Glyceride + H2O <=> Carboxylic acid + Glycerol + H+  (cytosol)
   Genes: hba:Hbal_2377

7. Monocarboxylic acid amide amidohydrolase, EC 3.5.1.4
   Monocarboxylic acid amide + H2O <=> NH3 + Carboxylic acid  (cytosol)
   Genes: brev:E7T10_08975 or lagg:B0E33_10030

8. cardiolipin synthase (periplasmic, n-C18:0)
   2 Phosphatidylglycerol dioctadecanoyl <=> cardiolipin tetraoctadecanoyl + Glycerol  (cytosol)

9. cardiolipin hydrolase (periplasm, n-C18:0)
   cardiolipin tetraoctadecanoyl + H2O <=> 1,2-dioctadecanoyl-sn-glycerol 3-phosphate + Phosphatidylglycerol dioctadecanoyl  (cytosol)

10. Phospholipase A1 (phosphatidate, n-C18:0) (periplasm), EC 3.1.1.32
   H2O + 1,2-dioctadecanoyl-sn-glycerol 3-phosphate <=> H+ + ocdca + 2-octadecanoyl-sn-glycerol 3-phosphate  (cytosol)

11. Lysophospholipase L2 (2-acylglycerophosphotidate, n-C18:0), EC 3.1.1.5
   2-octadecanoyl-sn-glycerol 3-phosphate + H2O <=> 2 H+ + Glycerol-3-phosphate + ocdca  (cytosol)

12. glycerol-3-phosphate acyltransferase (C14:0), EC 2.3.1.15
   Glycerol-3-phosphate + Myristoyl-ACP <=> 1-tetradecanoyl-sn-glycerol 3-phosphate + ACP  (cytosol)

13. 1-tetradecanoyl-sn-glycerol 3-phosphate O-acyltransferase (n-C14:0), EC 2.3.1.51
   1-tetradecanoyl-sn-glycerol 3-phosphate + H+ + Myristoyl-ACP <=> 1,2-ditetradecanoyl-sn-glycerol 3-phosphate + ACP  (cytosol)

14. diacylglycerol kinase (n-C14:0), EC 2.7.1.107
   ATP + 1,2-Diacyl-sn-glycerol ditetradecanoyl <=> ADP + 1,2-ditetradecanoyl-sn-glycerol 3-phosphate  (cytosol)

15. CDP-Diacylglycerol pyrophostatase (n-C14:0), EC 3.6.1.26
   CDP-1,2-ditetradecanoylglycerol + H2O <=> CMP + H+ + 1,2-ditetradecanoyl-sn-glycerol 3-phosphate  (cytosol)

16. Phosphatidylglycerol synthase (n-C14:0), EC 2.7.8.5
   CDP-1,2-ditetradecanoylglycerol + Glycerol-3-phosphate <=> CMP + Phosphatidylglycerophosphate ditetradecanoyl  (cytosol)

17. Lipid composition
   0.005 Phosphatidylglycerophosphate ditetradecanoyl + 0.005 Phosphatidylglycerophosphate dihexadecanoyl + 0.005 Phosphatidylglycerol dioctadecanoyl + 0.005 Diglucosyl-1,2 dipalmitoylglycerol + 0.005 Diglucosyl-1,2 dimyristoylglycerol + 0.005 Monoglucosyl-1,2 dipalmitoylglycerol + 0.005 Monoglucosyl-1,2 dimyristoylglycerol => Lipid  (cytosol)

18. Biomass Reaction
   0.4 Protein biosynthesis + 0.15 RNA transcription + 0.05 DNA replication + 0.05 Lipid + 0.2 Cell Wall polymer + 0.2 Cofactor Pool + 20 H2O + 20 ATP => Biomass + 20 ADP + 20 Phosphate  (cytosol)

19. Lysophospholipase L2 (2-acylglycerophosphotidate, n-C16:0), EC 3.1.1.5
   H2O + 2-hexadecanoyl-sn-glycerol 3-phosphate <=> 2 H+ + Glycerol-3-phosphate + Palmitate  (cytosol)

20. Phosphatidylglycerol synthase (n-C16:0), EC 2.7.8.5
   Glycerol-3-phosphate + CDP-1,2-dihexadecanoylglycerol <=> CMP + Phosphatidylglycerophosphate dihexadecanoyl  (cytosol)

21. Phospholipase A1 (phosphatidate, n-C16:0) (periplasm), EC 3.1.1.32
   1,2-dihexadecanoyl-sn-glycerol 3-phosphate + H2O <=> 2-hexadecanoyl-sn-glycerol 3-phosphate + H+ + Palmitate  (cytosol)

22. ATP:adenylylsulfate 3'-phosphotransferase, EC 2.7.1.25
   Adenylylselenate + ATP <=> 3'-Phosphoadenylylselenate + ADP + H+  (cytosol)
   Genes: brg:A4249_15305 or anc:GBB76_10480 or rpe:RPE_1761 or nmv:NITMOv2_0338 or nao:Y958_17670 or bja:bll1475

23. tRNA-guanine:queuine tRNA-ribosyltransferase, EC 2.4.2.29
   Base Q + tRNA guanine <=> tRNA queuine + Guanine  (cytosol)
   Genes: psf:PSE_3210 or brev:E7T10_12395

24. 3'(2'),5'-BISPHOSPHATE-NUCLEOTIDASE-RXN, EC 3.1.3.7
   Adenosine 3-5-bisphosphate + H2O => AMP + Phosphate  (cytosol)
   Genes: dat:HRM2_10850 or brg:A4249_15265

25. ATP:sedoheptulose 1-phosphotransferase, EC 2.7.1.3
   beta-D-Sedoheptulose + ATP <=> Sedoheptulose 1-phosphate + ADP + H+  (cytosol)
   Genes: hna:Hneap_0029

26. Cytochrome C Oxidase, EC 1.7.2.1, 1.9.3.1
   O2 + 4 H+ + 4 Cytochrome c2+ <=> 2 H2O + 4 Cytochrome c3+  (cytosol)
   Genes: bvc:CEP68_11550 or eba:ebA4544 or rhx:AMK02_PA00071 or bov:BOV_0478 or bub:BW23_2037 or cser:CCO03_05735 or hhy:Halhy_4875 or brev:E7T10_14530 or brg:A4249_00105 or rhj:HZY79_01585 or brg:A4249_02170

27. Ferrocytochrome C Oxygen Oxidoreductase
   3 O2 + 12 H+ + 4 Cytochrome c2+ <=> 6 H2O + 4 Cytochrome c3+  (cytosol)

28. Hydrogen Sulfide Nadp Oxidoreductase
   H2S + 3 H2O + NADP <=> Sulfite + NADPH + 5 H+  (cytosol)
   Genes: bvc:CEP68_04630 or aqd:D1816_20750 or bmyc:DJ92_1849 or brg:A4249_09670 or rpc:RPC_0660

29. O3-Acetyl-L-serine acetate-lyase (adding hydrogen sulfide), EC 2.5.1.47, 2.5.1.49
   O-Acetyl-L-serine + H2S2O3 + trdrd <=> Acetate + H+ + Sulfite + L-Cysteine + trdox  (cytosol)
   Genes: bvc:CEP68_11970 or brg:A4249_09660 or pfla:Pflav_073950

30. Citrate Oxaloacetate-Lyase (Forming Acetate From The Pro-S Carboxymethyl Group Of Citrate), EC 4.1.3.6
   Citrate <=> Acetate + Oxaloacetate  (cytosol)
   Genes: hpse:HPF_12645 or bsb:Bresu_2761 or mpo:Mpop_1249

31. O-Succinylhomoserine (Thiol)-Lyase, EC 2.5.1.48
   L-Cysteine + O-Succinyl-L-homoserine => Succinate + H+ + Cystathionine  (cytosol)
   Genes: bvc:CEP68_11415

32. Protein biosynthesis
   0.5 L-Alanine + 0.25 L-Arginine + 0.5 L-Asparagine + 0.5 L-Aspartate + 0.05 L-Cysteine + 0.25 L-Glutamine + 0.5 L-Glutamate + 0.5 Glycine + 0.05 L-Histidine + 0.5 L-Isoleucine + 0.5 L-Leucine + 0.5 L-Lysine + 0.25 L-Methionine + 0.5 L-Phenylalanine + 0.25 L-Proline + 0.5 L-Serine + 0.5 L-Threonine + 0.05 L-Tryptophan + 0.25 L-Tyrosine + 0.5 L-Valine + H2O + 20 ATP => Protein biosynthesis + 20 ADP + 20 Phosphate  (cytosol)

33. 1.3.1.10-RXN, EC 1.3.1.104, 1.3.1.39
   Acyl-[acyl-carrier protein] + NADP <=> trans-2,3-Dehydroacyl-[acyl-carrier protein] + NADPH + H+  (cytosol)
   Genes: brev:E7T10_00455

34. Dihydrolipoyllysine-Residue (2-Methylpropanoyl)Transferase, Isovaleryl-Coa Forming, EC 2.3.1.168
   S-(3-Methylbutanoyl)-dihydrolipoamide + CoA <=> Dihydrolipoamide + Isovaleryl-CoA  (cytosol)
   Genes: bvc:CEP68_07955

35. Dihydrolipoamide Dehydrogenase, EC 1.8.1.4
   Dihydrolipoamide + NAD <=> Lipoamide + NADH + H+  (cytosol)
   Genes: brev:E7T10_10115 or bvc:CEP68_07945 or brg:A4249_12120 or kol:Kole_1390

36. 3-Methyl-2-Oxobutanoate:Lipoamide Oxidoreductase(Decarboxylating And Acceptor-2-Methylpropanoylating), EC 1.2.4.4
   H+ + 3-Methyl-2-oxobutanoate + Lipoamide => CO2 + S-(2-Methylpropionyl)-dihydrolipoamide  (cytosol)
   Genes: brev:E7T10_02115 or app:CAP2UW1_1243 or phm:PSMK_10410 or bvc:CEP68_07960

37. 2-oxoisovalerate dehydrogenase, putative / 3-methyl-2-oxobutanoate dehydrogenase, putative / branched-chain alpha-keto acid dehydrogenase E1 alpha subunit, putative, EC 1.2.4.4
   2-Oxo-3-methylvalerate + H+ + Lipoamide <=> CO2 + S-(2-Methylbutanoyl)-dihydrolipoamide  (cytosol)
   Genes: brev:E7T10_02115 or app:CAP2UW1_1243 or phm:PSMK_10410 or bvc:CEP68_07960

38. Dihydrolipoyllysine-Residue (2-Methylpropanoyl)Transferase, 2-Methylbutanoyl-Coa Forming, EC 2.3.1.168
   S-(2-Methylbutanoyl)-dihydrolipoamide + CoA <=> 2-Methylbutyryl-CoA + Dihydrolipoamide  (cytosol)
   Genes: bvc:CEP68_07955

39. PYRUVATEDECARB-RXN, EC 1.2.4.1
   Pyruvate + H+ + Lipoamide => S-Acetyldihydrolipoamide + CO2  (cytosol)
   Genes: bvc:CEP68_16215 or bvc:CEP68_16210

40. (5-L-Glutamyl)-Peptide:Se-Methylselenocysteine 5-Glutamyltransferase, EC 2.3.2.2
   Se-Methylselenocysteine + (5-L-Glutamyl)-peptide <=> 5-L-Glutamyl-Se-methylselenocysteine + Peptide  (cytosol)
   Genes: brev:E7T10_01085 or brg:A4249_09160

41. gamma-glutamyltranspeptidase family protein, EC 2.3.2.2
   Leukotriene C4 + H2O <=> LTD4 + 2-Aminoglutaric acid  (cytosol)
   Genes: brev:E7T10_01085 or brg:A4249_09160

42. Gamma Glutamyl Beta Aminopropiononitrile Amidohydrolase
   2-Aminoglutaric acid + H+ + L-3-Cyanoalanine => gamma-Glutamyl-3-aminopropiononitrile + H2O + CO2  (cytosol)
   Genes: brev:E7T10_01085 or brg:A4249_09160

43. 2-dehydro-L-idonate:NADP+ 5-oxidoreductase, EC 1.1.1.274
   2-Dehydro-D-galactonate + NADP <=> 2,5-diketo-D-gluconate + NADPH + H+  (cytosol)
   Genes: bne:DA69_08710 or halr:EFA46_003105 or cauf:CSW63_17015

44. Udp Glucose Nad 6 Oxidoreductase
   UDP-glucose + H2O + NAD => UDPglucuronate + NADH + 4 H+  (cytosol)
   Genes: brev:E7T10_13195 or stb:SGPB_0823

45. menaquinol:O2 oxidoreductase (H+-transporting), EC 1.10.3.12
   2 Menaquinol + O2 <=> 2 mql7 + 2 H2O  (cytosol)
   Genes: gsr:GS3922_15980 or bagr:BA6348_22850 or saca:FFV09_07210 or afl:Aflv_0274

46. Cyanoglycoside glucohydrolase, EC 3.2.1.21
   Cyanoglycoside + H2O <=> Cyanohydrin + D-Glucose  (cytosol)
   Genes: lxy:O159_27230 or bis:DXK01_002960 or xhy:FZ025_16700 or mfol:DXT68_14260 or now:GBF35_11770 or bvc:CEP68_11390

47. B-Galactosidase, EC 3.2.1.108, 3.2.1.23
   Galactose + D-Glucose => LACT + H2O  (cytosol)
   Genes: lrs:PX52LOC_03356 or para:BTO02_30470

48. (S)-2-Acetolactate pyruvate-lyase (carboxylating), EC 2.2.1.6
   2-Hydroxyethyl-ThPP + Pyruvate <=> TPP + (2S)-2-hydroxy-2-methyl-3-oxobutanoate  (cytosol)
   Genes: brg:A4249_10025 or brev:E7T10_05790

49. (S)-2-Aceto-2-hydroxybutanoate pyruvate-lyase (carboxylating), EC 2.2.1.6
   2-Oxobutyrate + 2-Hydroxyethyl-ThPP <=> 2-Aceto-2-hydroxybutanoate + TPP  (cytosol)
   Genes: brg:A4249_10025 or brev:E7T10_05790

50. 2-Acetolactate pyruvate-lyase (carboxylating), EC 2.2.1.6
   Pyruvate + 2-Hydroxyethyl-ThPP <=> TPP + ALCTT  (cytosol)
   Genes: brg:A4249_10025

51. Atp:L-Selenomethione S-Adenosyltransferase, EC 2.5.1.6
   Selenomethionine + H2O + ATP <=> Se-Adenosylselenomethionine + Phosphate + PPi + H+  (cytosol)
   Genes: brg:A4249_15405

52. CTP:tRNA cytidylyltransferase, EC 2.7.7.72
   tRNA with a 3' cytidine + CTP <=> tRNA with a 3' CC + PPi + H+  (cytosol)
   Genes: hsd:SD1D_2359 or bme:BMEI0463

53. ATP:tRNA adenylyltransferase, EC 2.7.7.72
   tRNA with a 3' CC + ATP <=> tRNA with a 3' CCA end + PPi + H+  (cytosol)
   Genes: hsd:SD1D_2359 or bme:BMEI0463

54. UDP-N-acetyl-D-glucosamine:protein-O-beta-N-acetyl-D-glucosaminyl transferase, EC 2.4.1.255
   [Protein]-L-serine + UDP-N-acetylglucosamine <=> [Protein]-3-O-(N-acetyl-D-glucosaminyl)-L-serine + UDP  (cytosol)
   Genes: lfs:HFV01_26275

55. 2-Propyn-1-al:NAD+ oxidoreductase, EC 1.2.1.3
   2-Propyn-1-al + H2O + NAD <=> Propynoate + NADH + 2 H+  (cytosol)
   Genes: sld:T261_0279 or lfu:HR49_02810 or mpo:Mpop_1251

56. N-Acetylmuramoyl-Ala amidohydrolase, EC 3.5.1.28
   N-Acetylmuramoyl-Ala + H2O <=> N-Acetyl-D-muramoate + L-Alanine  (cytosol)
   Genes: micg:GJV80_20440 or tmb:Thimo_3200 or deq:XM25_20500 or ocn:CUC15_11800 or bpum:BW16_13005 or pars:DRW48_10105 or brev:E7T10_13595 or brev:E7T10_11200 or jeh:EJN90_06415

57. rxn03282, EC 1.1.1.1
   5beta-Cholestane-3alpha,7alpha,26-triol + NAD <=> NADH + H+ + 3alpha,7alpha-Dihydroxy-5beta-cholestan-26-al  (cytosol)
   Genes: reh:H16_B1699 or brev:E7T10_15005 or bbr:BB0342 or efq:DR75_2149

58. 3alpha,7alpha-Dihydroxy-5beta-cholestan-26-al:NAD+ oxidoreductase, EC 1.2.1.3
   3alpha,7alpha-Dihydroxy-5beta-cholestan-26-al + H2O + NAD <=> 3alpha,7alpha-Dihydroxy-5beta-cholestanate + NADH + 2 H+  (cytosol)
   Genes: sld:T261_0279 or lfu:HR49_02810 or mpo:Mpop_1251

59. Glucose 6-Phosphate Dehydrogenase (G6P-A), EC 1.1.1.49
   6-O-phosphonato-alpha-D-glucopyranose + NADP <=> NADPH + H+ + 6-phospho-D-glucono-1-5-lactone  (cytosol)
   Genes: brg:A4249_10730

60. N-acyl-L-homoserine-lactone lactonohydrolase, EC 3.1.1.81
   N-Acyl-L-homoserine lactone + H2O <=> N-Acyl-L-homoserine + H+  (cytosol)
   Genes: pig:EGT29_23595

61. All-Trans-8'-Apo-Beta-Carotenal:Oxygen 15,15'-Oxidoreductase (Bond-Cleaving), EC 1.13.11.75, 1.14.99.41
   8'-Apo-beta-caroten-8'-al + O2 => (2E,4E,6E)-2,6-Dimethylocta-2,4,6-trienedial + Retinal  (cytosol)
   Genes: brev:E7T10_01315

62. Reduced-Riboflavin:Nad+ Oxidoreductase, EC 1.5.1.30, 1.5.1.41
   NADH + 2 H+ + Riboflavin <=> Reduced riboflavin + NAD  (cytosol)
   Genes: ljo:LJ_0549

63. Fadh2:Nad+ Oxidoreductase, EC 1.5.1.37
   NADH + FAD + H+ <=> NAD + FADH2  (cytosol)
   Genes: ljo:LJ_0549

64. [enzyme]-S-sulfanylcysteine:tRNA-uridine sulfurtransferase(ATP-hydrolysing), EC 2.8.1.4
   tRNA uridine + C15812 + ATP <=> tRNA containing s2U + C15811 + PPi + AMP  (cytosol)
   Genes: brev:E7T10_07135

65. ATP:N-acetyl-D-glucosamine 1-phosphotransferase, EC 2.7.1.162
   ATP + N-Acetyl-beta-D-glucosamine <=> 2-acetamido-2-deoxy-1-O-phosphonato-alpha-D-glucopyranose + ADP + H+  (cytosol)
   Genes: brg:A4249_11280 or daa:AKL17_4499 or ecog:FIV45_00980

66. acetyl-CoA:phosphinothricin N-acetyltransferase, EC 2.3.1.183
   L-2-Amino-4-(hydroxymethylphosphinyl)butanoate + Acetyl-CoA <=> N-Acetylphinothricin + CoA + H+  (cytosol)
   Genes: ag:CAA35093

67. Os03g0599800 protein, EC 5.4.99.30
   UDP-L-arabinofuranose <=> UDP-L-arabinose  (cytosol)
   Genes: brg:A4249_02980

68. Methanol Hydrogen Peroxide Oxidoreductase, EC 1.11.1.21, 1.11.1.6, 1.11.1.7
   H2O2 + Methanol => 2 H2O + Formaldehyde  (cytosol)
   Genes: brev:E7T10_02580 or actw:F7P10_37725 or brev:E7T10_05890 or sauo:BV401_39280

69. GDP-mannose:GlcA-beta-(1->2)-D-Man-alpha-(1->3)-D-Glc-beta-(1->4)-D-Glc-alpha-1-diphospho-ditrans,octacis-undecaprenol 4-beta-mannosyltransferase, EC 2.4.1.251
   D-GlcA-beta-(1->2)-D-Man-alpha-(1->3)-D-Glc-beta-(1->4)-D-Glc-alpha-1-diphospho-ditrans,octacis-undecaprenol + GDP-mannose <=> D-Man-beta-(1,4)- GlcA-beta-(1,2)-D-Man-alpha-(1,3)-D-Glc-beta-(1,4)-Glc-alpha-1-diphosphoundecaprenol + GDP  (cytosol)
   Genes: moy:CVS54_00661

70. CrtZ, EC 1.14.13.129
   beta-Carotene + 2 NADH + 2 O2 + 2 H+ => Zeaxanthin + 2 H2O + 2 NAD  (cytosol)
   Genes: bvc:CEP68_00720

71. Se-Adenosylselenohomocysteine hydrolase, EC 3.3.1.1
   Se-Adenosylselenohomocysteine + H2O <=> Selenohomocysteine + Adenosine  (cytosol)
   Genes: brg:A4249_12190

72. L-Serine hydro-lyase (adding homocysteine), EC 4.2.1.22
   L-Serine + Selenohomocysteine <=> H2O + Selenocystathionine  (cytosol)
   Genes: brg:A4249_08325

73. Selenocystathionine Lysteine-lyase (deaminating), EC 4.4.1.1
   Selenocystathionine + H2O <=> Selenocysteine + NH3 + 2-Oxobutyrate  (cytosol)
   Genes: brg:A4249_08320

74. tRNA containing 5-carboxymethylaminomethyl-2-thiouridine:oxygenoxidoreductase, EC 1.5.3.-
   tRNA containing cnm5s2U + H2O + O2 <=> tRNA containing 5-aminomethyl-2-thiouridine + H2O2 + Glyoxalate  (cytosol)
   Genes: bvc:CEP68_10615

75. S-adenosyl-L-methionine:tRNA 5-methylaminomethyl-2-thiouridinemethyltransferase, EC 2.1.1.61
   tRNA containing 5-aminomethyl-2-thiouridine + S-Adenosyl-L-methionine <=> tRNA containing 5-methylaminomethyl-2-thiouridylate + S-Adenosyl-homocysteine + H+  (cytosol)
   Genes: bvc:CEP68_10615

76. Aconitate Hydratase, Glyoxysome, EC 4.2.1.3
   Citrate <=> Isocitrate  (cytosol)
   Genes: brev:E7T10_02565 or hyf:DTO96_101282

77. L-Phenylalanine,Tetrahydrobiopterin:Oxygen Oxidoreductase(4-Hydroxylating), EC 1.14.16.1
   O2 + L-Phenylalanine + Tetrahydrobiopterin => L-Tyrosine + 4a-Hydroxytetrahydrobiopterin  (cytosol)
   Genes: brev:E7T10_12470

78. 4a-hydroxytetrahydrobiopterin hydro-lyase, EC 4.2.1.96
   4a-Hydroxytetrahydrobiopterin <=> Dihydrobiopterin + H2O  (cytosol)
   Genes: brev:E7T10_01390

79. glutathione-disulfide reductase, EC 1.8.1.7
   NADH + H+ + Oxidized glutathione <=> NAD + 2 GSH  (cytosol)
   Genes: brev:E7T10_08935

80. Fructokinase, EC 2.7.1.1, 2.7.1.4
   ATP + D-Fructose <=> ADP + H+ + D-fructose-6-phosphate  (cytosol)
   Genes: brev:E7T10_08675 or bme:BMEI1779

81. NADH:(quinone-acceptor) oxidoreductase, EC 1.6.5.2
   Vitamin K + NADH + H+ <=> Reduced Vitamin K + NAD  (cytosol)
   Genes: pact:CA264_10595 or brev:E7T10_10195 or dat:HRM2_16600 or esj:SJ05684_b55300

82. Plastoquinol:oxidized-plastocyanin oxidoreductase, EC 1.10.9.1
   Plastoquinol-9 + 2 Oxidized plastocyanin <=> Plastoquinone A + 2 Reduced plastocyanin + 2 H+  (cytosol)
   Genes: amr:AM1_0450 or let:O77CONTIG1_03479

83. Plastoquinol:oxidized-plastocyanin oxidoreductase, EC 1.10.9.1
   Plastoquinol-1 + 2 Oxidized plastocyanin <=> Plastoquinone-1 + 2 H+ + 2 Reduced plastocyanin  (cytosol)
   Genes: amr:AM1_0450 or let:O77CONTIG1_03479

84. 4-amino-4-deoxy-alpha-L-arabinopyranosyl ditrans,octacis-undecaprenyl phosphate:KDO2-lipid A 4-amino-4-deoxy-alpha-L-arabinopyranosyltransferase, EC 2.4.2.43
   kdo2-lipid a + Undecaprenyl phosphate alpha-L-Ara4N <=> alpha-Kdo-(2->4)-alpha-Kdo-(2->6)-[4-P-L-Ara4N]-lipid A + (2Z,6Z,10Z,14Z,18Z,22Z,26Z,30Z,34E,38E)-3,7,11,15,19,23,27,31,35,39,43-undecamethyltetratetraconta-2,6,10,14,18,22,26,30,34,38,42-undecaen-1-yl phosphate  (cytosol)
   Genes: pkc:PKB_4723

85. UDP-glucose:ditrans,octacis-undecaprenyl-phosphate glucose phosphotransferase, EC 2.7.8.31
   (2Z,6Z,10Z,14Z,18Z,22Z,26Z,30Z,34E,38E)-3,7,11,15,19,23,27,31,35,39,43-undecamethyltetratetraconta-2,6,10,14,18,22,26,30,34,38,42-undecaen-1-yl phosphate + UDP-glucose <=> alpha-D-Glucopyranosyl-diphospho-ditrans,octacis-undecaprenol + UMP  (cytosol)
   Genes: xcv:XCV2785 or psin:CAK95_10775

86. Undecaprenyl Phosphate-Alpha-L-Ara4N Transferase, EC 2.4.2.43
   Lipid IV(A) + Undecaprenyl phosphate alpha-L-Ara4N <=> Lipid IIA + (2Z,6Z,10Z,14Z,18Z,22Z,26Z,30Z,34E,38E)-3,7,11,15,19,23,27,31,35,39,43-undecamethyltetratetraconta-2,6,10,14,18,22,26,30,34,38,42-undecaen-1-yl phosphate  (cytosol)
   Genes: pkc:PKB_4723

87. Undecaprenyl Phosphate-Alpha-L-Ara4N Transferase, EC 2.4.2.43
   kdo2-lipid iva + Undecaprenyl phosphate alpha-L-Ara4N <=> 4'-alpha-L-Ara4N-alpha-KDO-(2->4)-alpha-KDO-(2->6)-lipid IVA + (2Z,6Z,10Z,14Z,18Z,22Z,26Z,30Z,34E,38E)-3,7,11,15,19,23,27,31,35,39,43-undecamethyltetratetraconta-2,6,10,14,18,22,26,30,34,38,42-undecaen-1-yl phosphate  (cytosol)
   Genes: pkc:PKB_4723

88. GDP-mannose:D-Glc-beta-(1->4)-Glc-alpha-1-diphospho-ditrans,octacis-undecaprenol 3-alpha-mannosyltransferase, EC 2.4.1.252
   D-Glc-beta-(1->4)-Glc-alpha-1-diphospho-ditrans,octacis-undecaprenol + GDP-mannose <=> D-Man-alpha-(1->3)-D-Glc-beta-(1->4)-D-Glc-alpha-1-diphospho-ditrans,octacis-undecaprenol + GDP  (cytosol)
   Genes: hmc:HYPMC_1765

89. (3R)-3-hydroxyacyl-CoA hydro-lyase, EC 4.2.1.119
   (R)-3-Hydroxyacyl-CoA <=> trans-2-Enoyl-CoA + H2O  (cytosol)
   Genes: pcay:FRD00_09620

90. Alpha-Amylase, Amy3, Putative / 1,4-Alpha-D-Glucan Glucanohydrolase, Putative, EC 3.2.1.1
   Starch <=> Dextrin  (cytosol)
   Genes: cfh:C1707_07885

91. Protein N6 Octanoyl Lysine Sulfur Sulfurtransferase
   2 S + S-Adenosyl-L-methionine + Protein N6-(octanoyl)lysine <=> Protein N6-(lipoyl)lysine + L-Methionine + H+ + 5'-Deoxyadenosine  (cytosol)
   Genes: bvc:CEP68_16170

92. 2-Methyl-3-oxopropanoate:NAD+ oxidoreductase (CoA-propanoylating), EC 1.2.1.27
   3-Oxo-2-methylpropanoate + NAD + CoA <=> NADH + CO2 + Propionyl-CoA  (cytosol)
   Genes: brev:E7T10_11690

93. 4-(phosphonooxy)threonine:NAD oxidoreductase, EC 1.1.1.262
   NAD + 4-(Phosphonooxy)-threonine => NADH + CO2 + 3-Amino-2-oxopropyl phosphate  (cytosol)
   Genes: rhj:HZY79_12550 or brev:E7T10_08765

94. 7,8-Dihydrobiopterin:NADP+ oxidoreductase, EC 1.1.1.153
   7,8-Dihydrobiopterin + NADP <=> Sepiapterin + NADPH + H+  (cytosol)
   Genes: hoh:Hoch_4302

95. Histidinol dehydrogenase, EC 1.1.1.23
   H2O + 2 NAD + L-Histidinol <=> 2 NADH + 3 H+ + L-Histidine  (cytosol)
   Genes: bvc:CEP68_04700

96. Nicotinate Nucleotide Pyrophosphate Phosphoribosyltransferase Carboxylating
   H+ + 5 PRPP + 3 Quinolinate => 13 CO + 6 PPi + 3 Nicotinate ribonucleotide  (cytosol)
   Genes: bvc:CEP68_04105

97. 4-Carboxy-4-hydroxy-2-oxoadipate hydro-lyase, EC 4.2.1.80
   4-Carboxy-4-hydroxy-2-oxoadipate <=> 4-Carboxy-2-oxo-3-hexenedioate + H2O  (cytosol)
   Genes: brg:A4249_07650

98. alcohol dehydrogenase [NAD(P)+], EC 1.1.1.71
   Fenchyl alcohol + NADP <=> Geranial + NADPH + H+  (cytosol)

99. Aldehyde Dehydrogenase [Nad(P)+], EC 1.2.1.5
   H2O + NADP + 2 H+ + Geranial <=> NADPH + Decanoate  (cytosol)

100. RNA transcription
   0.5 CTP + 0.5 UTP + 2 ATP + 0.5 GTP + H2O => RNA transcription + 2 ADP + 2 Phosphate + PPi  (cytosol)

101. DNA replication
   dATP + 0.5 dCTP + TTP + 0.5 dGTP + 4 ATP + H2O => DNA replication + 4 ADP + 4 Phosphate + PPi  (cytosol)

102. palmitoyl-UDP-glucosyltransferase (monoglucosyl)
   1,2-Diacyl-sn-glycerol dihexadecanoyl + UDP-glucose <=> Monoglucosyl-1,2 dipalmitoylglycerol + UDP  (cytosol)

103. palmitoyl-UDP-glucosyltransferase (diglucosyl)
   UDP-glucose + Monoglucosyl-1,2 dipalmitoylglycerol <=> Diglucosyl-1,2 dipalmitoylglycerol + UDP  (cytosol)

104. nitric oxide, NADPH2:oxygen oxidoreductase, EC 1.14.12.17
   NADPH + 2 O2 + 2 NO => 2 Nitrate + NADP + H+  (cytosol)

105. diacylglycerol kinase (n-C16:0), EC 2.7.1.107
   ATP + 1,2-Diacyl-sn-glycerol dihexadecanoyl <=> ADP + 1,2-dihexadecanoyl-sn-glycerol 3-phosphate  (cytosol)

106. CDP-Diacylglycerol pyrophostatase (n-C16:0), EC 3.6.1.26
   CDP-1,2-dihexadecanoylglycerol + H2O <=> CMP + H+ + 1,2-dihexadecanoyl-sn-glycerol 3-phosphate  (cytosol)

107. Fatty acid oxidation (octadecanoate)
   8 NADH + PPi + AMP + 9 Acetyl-CoA + 9 H+ + 8 FADH2 => 8 H2O + ATP + 8 NAD + 9 CoA + 8 FAD + ocdca  (cytosol)

108. Utp-Monosaccharide-1-Phosphate Uridylyltransferase, EC 2.7.7.64
   UTP + N-Acetyl-D-glucosamine1-phosphate <=> PPi + UDP-N-acetyl-D-mannosamine  (cytosol)

109. Peptidoglycan synthesis
   Undecaprenyl-diphospho-N-acetylmuramoyl-(N-acetylglucosamine)-L-alanyl-gamma-D-glutamyl-L-lysyl-D-alanyl-D-alanine + Undecaprenyl-diphospho-N-acetylmuramoyl--N-acetylglucosamine-L-ala-D-glu-meso-2-6-diaminopimeloyl-D-ala-D-ala + 4 ATP + H2O => generic peptidoglycan (mass) + Bactoprenyl diphosphate + 0.5 D-Alanine + 4 ADP + 4 Phosphate  (cytosol)

110. Gram positive cell wall biosynthesis
   0.05 Teichoic acid + 1.5 generic peptidoglycan (mass) => Cell Wall polymer  (cytosol)

111. myristoyl-UDP-glucosyltransferase (monoglucosyl)
   1,2-Diacyl-sn-glycerol ditetradecanoyl + UDP-glucose <=> Monoglucosyl-1,2 dimyristoylglycerol + UDP  (cytosol)

112. myristoyl-UDP-glucosyltransferase (diglucosyl)
   UDP-glucose + Monoglucosyl-1,2 dimyristoylglycerol <=> Diglucosyl-1,2 dimyristoylglycerol + UDP  (cytosol)

113. Cofactor Pool
   0.005 Na+ + 0.005 Ca2+ + 0.005 K+ + 0.005 BIOT + 0.005 PAN + 0.005 Pyridoxol + 0.005 Folate + 0.005 Nicotinamide + 0.005 ABEE + 0.005 Riboflavin + 0.005 Thiamin + 0.005 Co2+ + 0.005 Mn2+ + 0.005 Mg + 0.005 Fe2+ + 0.005 Cl- + 0.005 Acetyl-CoA + 0.0005 CoA + 0.0005 FAD + 0.005 NAD + 0.005 NADH + 0.005 NADP + 0.005 NADPH + 0.005 ATP + 0.005 ADP + 0.5 Phosphate + 0.005 PPi + 0.005 GTP + 0.005 GDP => Cofactor Pool  (cytosol)

114. Sodium Pump, EC 3.6.3.9, 7.2.2.l
   2 K+ [extracellular] + H2O [extracellular] + ATP [cytosol] + 3 Na+ [extracellular] <=> ADP [cytosol] + Phosphate [cytosol] + H+ [cytosol] + 2 K+ [cytosol] + 3 Na+ [cytosol]

115. Teichoic acid biosynthesis
   N-Acetyl-beta-D-mannosaminyl-1,4-N-acetyl-D- glucosaminyldiphosphoundecaprenol + CDPglycerol => CMP + Teichoic acid  (cytosol)

116. Fatty acid oxidation (Dodecanoate, Lauric Acid, C12:0)
   5 NADH + PPi + AMP + 6 Acetyl-CoA + 6 H+ + 5 FADH2 => 5 H2O + ATP + 5 NAD + 6 CoA + 5 FAD + ddca  (cytosol)

117. Fatty acid oxidation (n-C16:0)
   7 NADH + PPi + AMP + 8 Acetyl-CoA + 8 H+ + 7 FADH2 => 7 H2O + ATP + 7 NAD + 8 CoA + 7 FAD + Palmitate  (cytosol)

118. Acetyl-Coa Carboxylase (Biotin-Dependent), EC 6.4.1.2
   Carboxybiotin-carboxyl-carrier protein + Acetyl-CoA <=> Holo-[carboxylase] + Malonyl-CoA  (cytosol)
   Genes: brev:E7T10_11140 or brev:E7T10_03990

119. biotin carboxylase, EC 6.3.4.14
   ATP + H2CO3 + Holo-[carboxylase] <=> ADP + Phosphate + H+ + Carboxybiotin-carboxyl-carrier protein  (cytosol)
   Genes: brev:E7T10_08065